# Protein translocation > endoplasmic reticulum > GET post-translational insertion system > GET4-GET5 scaffold subcomplex > component SGT2

Organism: Solanum lycopersicum
Source: MapMan bin assignment (PLAZA 5.0)

Genes assigned to this bin (1):
- LOC101245907 (small glutamine-rich tetratricopeptide repeat-containing protein 2)

Identifier: 23.3.2.3.2
Parent bin: Protein translocation > endoplasmic reticulum > GET post-translational insertion system > GET4-GET5 scaffold subcomplex
